AGORA2 Brevundimonas subvibrioides ATCC 15264: Tryptophan metabolism
Organism: Brevundimonas subvibrioides ATCC 15264
10 reactions and 13 genes.

1. Acetyl Coenzyme A C-Acetyltransferase, EC 2.3.1.9
   2 Acetyl-CoA <-> Acetoacetyl-CoA + Coenzyme A  (cytosol)
   Genes: (BRESU_RS07090 or BRESU_RS03790 or BRESU_RS03040) or (BRESU_RS03040 or BRESU_RS10135 or BRESU_RS03790 or BRESU_RS16105 or BRESU_RS07090)

2. anthranilate synthase, EC 4.1.3.27
   chorismate + L-glutamine -> anthranilate + L-glutamate + proton + Pyruvate  (cytosol)
   Genes: BRESU_RS10615 and BRESU_RS10625

3. anthranilate phosphoribosyltransferase, EC 2.4.2.18
   anthranilate + 5-Phospho-alpha-D-ribose 1-diphosphate -> Diphosphate + N-(5-Phospho-D-ribosyl)anthranilate  (cytosol)
   Genes: BRESU_RS10630

4. phosphoribosylanthranilate isomerase, EC 5.3.1.24
   N-(5-Phospho-D-ribosyl)anthranilate <-> 1-(2-Carboxyphenylamino)-1-deoxy-D-ribulose 5-phosphate  (cytosol)
   Genes: BRESU_RS16090

5. indole-3-glycerol-phosphate synthase, EC 4.1.1.48
   1-(2-Carboxyphenylamino)-1-deoxy-D-ribulose 5-phosphate + proton -> C-(3-Indolyl)-glycerol 3-phosphate + Carbon dioxide + Water  (cytosol)
   Genes: BRESU_RS10635

6. tryptophan synthase (indoleglycerol phosphate), EC 4.2.1.20
   C-(3-Indolyl)-glycerol 3-phosphate + L-serine -> Glyceraldehyde 3-phosphate + Water + L-tryptophan  (cytosol)
   Genes: BRESU_RS16085 and BRESU_RS16075

7. (1S,2R)-1-C-(indol-3-yl)glycerol 3-phosphate, EC 4.2.1.20
   C-(3-Indolyl)-glycerol 3-phosphate <-> Glyceraldehyde 3-phosphate + Indole  (cytosol)
   Genes: BRESU_RS16075 and BRESU_RS16085

8. tryptophan synthase (indole), EC 4.2.1.122, 4.2.1.20
   Indole + L-serine -> Water + L-tryptophan  (cytosol)
   Genes: BRESU_RS16075 and BRESU_RS16085

9. L-Tryptophan:Oxygen 2, 3-Oxidoreductase (Decyclizing), EC 1.13.11.11, 1.13.11.52
   O2 + L-tryptophan -> N-formyl-L-kynurenine  (cytosol)
   Genes: BRESU_RS03720

10. anthranilate synthase 2, EC 4.1.3.27
   chorismate + Ammonium -> anthranilate + Water + proton + Pyruvate  (cytosol)
   Genes: BRESU_RS10615 and BRESU_RS10625